Organism: Populus trichocarpa
Source: MapMan bin assignment (PLAZA 5.0)

Genes assigned to this bin (1):
- LOC7488095 (mediator of RNA polymerase II transcription subunit 27)

MapMan bin: RNA biosynthesis > RNA polymerase II-dependent transcription > transcription co-activation > MEDIATOR complex > tail module > component MED3/MED27
Identifier: 15.3.4.4.3.2
Parent bin: RNA biosynthesis > RNA polymerase II-dependent transcription > transcription co-activation > MEDIATOR complex > tail module
